Lipid metabolism > fatty acid biosynthesis > plastidial fatty acid synthase (ptFAS) system
Utricularia gibba, MapMan bin assignment (PLAZA 5.0)

Identifier: 5.1.4
Parent bin: Lipid metabolism > fatty acid biosynthesis
Child terms with annotated genes: Lipid metabolism > fatty acid biosynthesis > plastidial fatty acid synthase (ptFAS) system > acyl carrier protein (ptACP) (2); Lipid metabolism > fatty acid biosynthesis > plastidial fatty acid synthase (ptFAS) system > ketoacyl-ACP synthase (ptKAS) activities (4); Lipid metabolism > fatty acid biosynthesis > plastidial fatty acid synthase (ptFAS) system > hydroxyacyl-ACP dehydratase (ptHD) (2); Lipid metabolism > fatty acid biosynthesis > plastidial fatty acid synthase (ptFAS) system > ketoacyl-ACP reductase (KAR) (1); Lipid metabolism > fatty acid biosynthesis > plastidial fatty acid synthase (ptFAS) system > enoyl-ACP reductase (ER) (2); Lipid metabolism > fatty acid biosynthesis > plastidial fatty acid synthase (ptFAS) system > termination of fatty acid chains (6)

Lipid metabolism > fatty acid biosynthesis > plastidial fatty acid synthase (ptFAS) system > acyl carrier protein (ptACP) (2):
unitig_22.g6333, unitig_8.g3084

Lipid metabolism > fatty acid biosynthesis > plastidial fatty acid synthase (ptFAS) system > ketoacyl-ACP synthase (ptKAS) activities (4):
- unitig_21.g20649
- unitig_26.g10106
- unitig_749.g13711
- unitig_8.g3537

Lipid metabolism > fatty acid biosynthesis > plastidial fatty acid synthase (ptFAS) system > hydroxyacyl-ACP dehydratase (ptHD) (2):
unitig_22.g6081, unitig_8.g3472

Lipid metabolism > fatty acid biosynthesis > plastidial fatty acid synthase (ptFAS) system > ketoacyl-ACP reductase (KAR) (1):
- unitig_8.g2910

Lipid metabolism > fatty acid biosynthesis > plastidial fatty acid synthase (ptFAS) system > enoyl-ACP reductase (ER) (2):
unitig_22.g5310, unitig_26.g9066

Lipid metabolism > fatty acid biosynthesis > plastidial fatty acid synthase (ptFAS) system > termination of fatty acid chains (6):
unitig_26.g9580, unitig_37.g12648, unitig_46.g18394, unitig_746.g26582, unitig_748.g7153, unitig_749.g13490
